Organism: Homo sapiens

Components:
- P2RY10 (Putative P2Y purinoceptor 10, UniProt O00398)
- HSD17B7 (3-keto-steroid reductase/17-beta-hydroxysteroid dehydrogenase 7, UniProt P56937)
- OCIAD2 (OCIA domain-containing protein 2, UniProt Q56VL3)
- ABHD17C (Alpha/beta hydrolase domain-containing protein 17C, UniProt Q6PCB6)
- EPHX4 (Epoxide hydrolase 4, UniProt Q8IUS5)
- PLPP6 (Polyisoprenoid diphosphate/phosphate phosphohydrolase PLPP6, UniProt Q8IY26)
- PYROXD2 (Pyridine nucleotide-disulfide oxidoreductase domain-containing protein 2, UniProt Q8N2H3)
- GUF1 (Translation factor GUF1, mitochondrial, UniProt Q8N442)
- PIGX (GPI alpha-1,4-mannosyltransferase I, stabilizing subunit, UniProt Q8TBF5)
- GCDH (Glutaryl-CoA dehydrogenase, mitochondrial, UniProt Q92947)
- ORAI1 (Calcium release-activated calcium channel protein 1, UniProt Q96D31)
- SGSM3 (Small G protein signaling modulator 3, UniProt Q96HU1)
- CLMN (Calmin, UniProt Q96JQ2)
- SUGCT (Succinyl-CoA:glutarate CoA-transferase, UniProt Q9HAC7)
- AASS (Alpha-aminoadipic semialdehyde synthase, mitochondrial, UniProt Q9UDR5)
- TUBE1 (Tubulin epsilon chain, UniProt Q9UJT0)
- GPR45 (Probable G protein-coupled receptor 45, UniProt Q9Y5Y3)

hu.MAP: huMAP3_07779.1
Evidence: machine learning method evidence used in automatic assertion (ECO:0008004)

Complex: Predicted complex AASS-ABHD17C-CLMN-EPHX4 and others
Complex Portal accession: CPX-25318